Organism: Fragaria vesca
Source: MapMan bin assignment (PLAZA 5.0)

Genes assigned to this bin (3):
- FvH4_2g12801
- FvH4_3g27580
- FvH4_7g19650

MapMan bin: Solute transport > carrier-mediated transport > APC superfamily > aromatic amino acid transporter (HAAAP)
Identifier: 24.2.3.8
Parent bin: Solute transport > carrier-mediated transport > APC superfamily
